7,8-dihydroneopterin triphosphate biosynthesis in Leptothrix cholodnii SP-6

Class: Cofactor biosynthesis. Proteins placed by automatic annotation (unreviewed entries).

Sub-pathway: 7,8-dihydroneopterin triphosphate from GTP
Step 1 of 1: GTP cyclohydrolase I (EC 3.5.4.16). Genes: Lcho_1830 (B1XZX0)
  GTP + H2O = 7,8-dihydroneopterin 3'-triphosphate + formate + H(+) [RHEA:17473]
